Nicotinate and nicotinamide metabolism - Vespa velutina (Asian hornet)
KEGG pathway vve00760
Organism: Vespa velutina (Asian hornet) (Eukaryotes > Animals > Insects > Hymenoptera)
Derived from the reference map by orthology, which does not show that the pathway is active here.
Class: Metabolism > Metabolism of cofactors and vitamins

[Reactions]
  Deamino-NAD+ => NAD+. ATP + Deamino-NAD+ + L-Glutamine + H2O <=> AMP + Diphosphate + NAD+ + L-Glutamate (R00257, EC 6.3.5.1). Catalysed by NAD+ synthase (glutamine-hydrolysing): Nadsyn (124948854).
  Nicotinate D-ribonucleotide <=> Nicotinate. Nicotinate D-ribonucleotide + Diphosphate + ADP + Orthophosphate <=> Nicotinate + 5-Phospho-alpha-D-ribose 1-diphosphate + ATP + H2O + H+ (R01724, EC 6.3.4.21). Catalysed by nicotinate phosphoribosyltransferase: Naprt (124954547).
  Nicotinate D-ribonucleotide => Nicotinate D-ribonucleoside. Nicotinate D-ribonucleotide + H2O <=> Nicotinate D-ribonucleoside + Orthophosphate (R03346, EC 3.1.3.5). Catalysed by 5'-nucleotidase: Nt5b (124947459); 5'-nucleotidase: 124949031.
  Nicotinate D-ribonucleoside <=> Nicotinate. Nicotinate D-ribonucleoside + Orthophosphate <=> Nicotinate + alpha-D-Ribose 1-phosphate + H+ (R02295, EC 2.4.2.1). Catalysed by purine-nucleoside phosphorylase: 124953452.
  Nicotinate D-ribonucleoside => Nicotinate D-ribonucleotide. Nicotinate D-ribonucleotide + ADP <=> Nicotinate D-ribonucleoside + ATP (R03347, EC 2.7.1.173). Catalysed by nicotinamide/nicotinate riboside kinase: Nrk1 (124953334).
  NAD+ => Nicotinamide. NAD+ + H2O <=> Nicotinamide + ADP-ribose (R00102, EC 3.2.2.6). Catalysed by NAD(+) hydrolase SARM1: Sarm (124953980).
  NAD+ => NADP+. ATP + NAD+ <=> ADP + NADP+ (R00104, EC 2.7.1.23). Catalysed by NAD+ kinase: 124951926, Nadk2 (124946661), 124950606.
  NAD+ => Nicotinamide. NAD+ + Histone N6-acetyl-L-lysine + H2O <=> Nicotinamide + Histone-L-lysine + O-Acetyl-ADP-ribose + H+ (R10633, EC 2.3.1.286). Catalysed by NAD-dependent protein deacetylase sirtuin 1: Sirt1 (124957979); NAD-dependent protein deacetylase sirtuin 2: Sirt2 (124957955); NAD-dependent protein deacetylase/lipoamidase sirtuin 4: Sirt4 (124954709); NAD-dependent protein deacetylase sirtuin 5: 124952169; NAD-dependent protein deacetylase sirtuin 6: Sirt6 (124948260); NAD-dependent protein deacetylase sirtuin 7: Sirt7 (124946809).
  NAD+ => Nicotinamide. NAD+ + Protein N6-acetyl-L-lysine + H2O <=> Nicotinamide + Protein lysine + O-Acetyl-ADP-ribose + H+ (R10634, EC 2.3.1.286). Catalysed by NAD-dependent protein deacetylase sirtuin 1: Sirt1; NAD-dependent protein deacetylase sirtuin 2: Sirt2; NAD-dependent protein deacetylase/lipoamidase sirtuin 4: Sirt4; NAD-dependent protein deacetylase sirtuin 5: 124952169; NAD-dependent protein deacetylase sirtuin 6: Sirt6; NAD-dependent protein deacetylase sirtuin 7: Sirt7.
  Nicotinamide D-ribonucleotide => Nicotinamide-beta-riboside. Nicotinamide D-ribonucleotide + H2O <=> Nicotinamide-beta-riboside + Orthophosphate (R02323, EC 3.1.3.5). Catalysed by 5'-nucleotidase: Nt5b; 5'-nucleotidase: 124949031.
  Nicotinamide-beta-riboside <=> Nicotinamide. Nicotinamide-beta-riboside + Orthophosphate <=> Nicotinamide + alpha-D-Ribose 1-phosphate (R02294, EC 2.4.2.1). Catalysed by purine-nucleoside phosphorylase: 124953452.
  Nicotinamide-beta-riboside => Nicotinamide D-ribonucleotide. ATP + Nicotinamide-beta-riboside <=> ADP + Nicotinamide D-ribonucleotide (R02324, EC 2.7.1.22). Catalysed by nicotinamide/nicotinate riboside kinase: Nrk1.
